EMBL GEMs Polaribacter reichenbachii 6Alg 8T: Cell Envelope Biosynthesis
Organism: Polaribacter reichenbachii 6Alg 8T
122 reactions and 31 genes.
The model file names no subsystems; reactions are grouped by the subsystem or pathway that their identifiers have in BiGG, VMH, KEGG or MetaCyc, so a group may be only a fragment of its pathway.

- Acetoacetyl-ACP + H+ + Nicotinamide adenine dinucleotide phosphate - reduced <-> (3R)-3-Hydroxyacyl-[acyl-carrier protein] + Nicotinamide adenine dinucleotide phosphate in the cytosol. 3-oxoacyl-[acyl-carrier-protein] reductase (n-C4:0) (EC 1.1.1.100), encoded by WP_068358184.1 or WP_068360525.1 or WP_068360860.1.
- (3R)-3-Hydroxyacyl-[acyl-carrier protein] -> But-2-enoyl-[acyl-carrier protein] + H2O in the cytosol. 3-hydroxyacyl-[acyl-carrier-protein] dehydratase (n-C4:0) (EC 4.2.1.58), no gene assigned.
- But-2-enoyl-[acyl-carrier protein] + H+ + Nicotinamide adenine dinucleotide - reduced -> Butyryl-ACP (n-C4:0ACP) + Nicotinamide adenine dinucleotide in the cytosol. Enoyl-[acyl-carrier-protein] reductase (NADH) (n-C4:0) (EC 2.3.1.-), encoded by WP_068364426.1 or WP_068364998.1.
- Butyryl-ACP (n-C4:0ACP) + H+ + Malonyl-[acyl-carrier protein] -> 3-Oxohexanoyl-[acyl-carrier protein] + Acyl carrier protein + CO2 in the cytosol. 3-oxoacyl-[acyl-carrier-protein] synthase (n-C6:0) (EC 2.3.1.86), encoded by WP_068360991.1 or WP_068361691.1.
- 3-Oxohexanoyl-[acyl-carrier protein] + H+ + Nicotinamide adenine dinucleotide phosphate - reduced <-> (R)-3-Hydroxyhexanoyl-[acyl-carrier protein] + Nicotinamide adenine dinucleotide phosphate in the cytosol. 3-oxoacyl-[acyl-carrier-protein] reductase (n-C6:0) (EC 2.3.1.86), encoded by WP_068358184.1 or WP_068360525.1 or WP_068360860.1.
- (R)-3-Hydroxyhexanoyl-[acyl-carrier protein] -> H2O + Trans-Hex-2-enoyl-[acyl-carrier protein] in the cytosol. 3-hydroxyacyl-[acyl-carrier-protein] dehydratase (n-C6:0) (EC 4.2.1.59), no gene assigned.
- H+ + Nicotinamide adenine dinucleotide - reduced + Trans-Hex-2-enoyl-[acyl-carrier protein] -> Hexanoyl-ACP (n-C6:0ACP) + Nicotinamide adenine dinucleotide in the cytosol. Enoyl-[acyl-carrier-protein] reductase (NADH) (n-C6:0) (EC 2.3.1.-), encoded by WP_068364426.1 or WP_068364998.1.
- H+ + Hexanoyl-ACP (n-C6:0ACP) + Malonyl-[acyl-carrier protein] -> 3-Oxooctanoyl-[acyl-carrier protein] + Acyl carrier protein + CO2 in the cytosol. 3-oxoacyl-[acyl-carrier-protein] synthase (n-C8:0) (EC 2.3.1.86), encoded by WP_068360991.1 or WP_068361691.1.
- 3-Oxooctanoyl-[acyl-carrier protein] + H+ + Nicotinamide adenine dinucleotide phosphate - reduced <-> (R)-3-Hydroxyoctanoyl-[acyl-carrier protein] + Nicotinamide adenine dinucleotide phosphate in the cytosol. 3-oxoacyl-[acyl-carrier-protein] reductase (n-C8:0) (EC 2.3.1.86), encoded by WP_068358184.1 or WP_068360525.1 or WP_068360860.1.
- (R)-3-Hydroxyoctanoyl-[acyl-carrier protein] -> H2O + Trans-Oct-2-enoyl-[acyl-carrier protein] in the cytosol. 3-hydroxyacyl-[acyl-carrier-protein] dehydratase (n-C8:0) (EC 4.2.1.59), no gene assigned.
- H+ + Nicotinamide adenine dinucleotide - reduced + Trans-Oct-2-enoyl-[acyl-carrier protein] -> Nicotinamide adenine dinucleotide + Octanoyl-ACP (n-C8:0ACP) in the cytosol. Enoyl-[acyl-carrier-protein] reductase (NADH) (n-C8:0) (EC 2.3.1.-), encoded by WP_068364426.1 or WP_068364998.1.
- H+ + Malonyl-[acyl-carrier protein] + Octanoyl-ACP (n-C8:0ACP) -> 3-Oxodecanoyl-[acyl-carrier protein] + Acyl carrier protein + CO2 in the cytosol. 3-oxoacyl-[acyl-carrier-protein] synthase (n-C10:0) (EC 2.3.1.86), encoded by WP_068360991.1 or WP_068361691.1.
- 3-Oxodecanoyl-[acyl-carrier protein] + H+ + Nicotinamide adenine dinucleotide phosphate - reduced <-> (R)-3-Hydroxydecanoyl-[acyl-carrier protein] + Nicotinamide adenine dinucleotide phosphate in the cytosol. 3-oxoacyl-[acyl-carrier-protein] reductase (n-C10:0) (EC 2.3.1.86), encoded by WP_068358184.1 or WP_068360525.1 or WP_068360860.1.
- (R)-3-Hydroxydecanoyl-[acyl-carrier protein] -> H2O + Trans-Dec-2-enoyl-[acyl-carrier protein] in the cytosol. 3-hydroxyacyl-[acyl-carrier-protein] dehydratase (n-C10:0) (EC 4.2.1.59), no gene assigned.
- H+ + Nicotinamide adenine dinucleotide - reduced + Trans-Dec-2-enoyl-[acyl-carrier protein] -> Decanoyl-ACP (n-C10:0ACP) + Nicotinamide adenine dinucleotide in the cytosol. Enoyl-[acyl-carrier-protein] reductase (NADH) (n-C10:0) (EC 2.3.1.-), encoded by WP_068364426.1 or WP_068364998.1.
- Decanoyl-ACP (n-C10:0ACP) + H+ + Malonyl-[acyl-carrier protein] -> 3-Oxododecanoyl-[acyl-carrier protein] + Acyl carrier protein + CO2 in the cytosol. 3-oxoacyl-[acyl-carrier-protein] synthase (n-C12:0) (EC 2.3.1.86), encoded by WP_068360991.1 or WP_068361691.1.
- 3-Oxododecanoyl-[acyl-carrier protein] + H+ + Nicotinamide adenine dinucleotide phosphate - reduced <-> (R)-3-Hydroxydodecanoyl-[acyl-carrier protein] + Nicotinamide adenine dinucleotide phosphate in the cytosol. 3-oxoacyl-[acyl-carrier-protein] reductase (n-C12:0) (EC 2.3.1.86), encoded by WP_068358184.1 or WP_068360525.1 or WP_068360860.1.
- (R)-3-Hydroxydodecanoyl-[acyl-carrier protein] -> H2O + Trans-Dodec-2-enoyl-[acyl-carrier protein] in the cytosol. 3-hydroxyacyl-[acyl-carrier-protein] dehydratase (n-C12:0) (EC 4.2.1.59), no gene assigned.
- H+ + Nicotinamide adenine dinucleotide - reduced + Trans-Dodec-2-enoyl-[acyl-carrier protein] -> Dodecanoyl-ACP (n-C12:0ACP) + Nicotinamide adenine dinucleotide in the cytosol. Enoyl-[acyl-carrier-protein] reductase (NADH) (n-C12:0) (EC 2.3.1.-), encoded by WP_068364426.1 or WP_068364998.1.
- Dodecanoyl-ACP (n-C12:0ACP) + H+ + Malonyl-[acyl-carrier protein] -> 3-Oxotetradecanoyl-[acyl-carrier protein] + Acyl carrier protein + CO2 in the cytosol. 3-oxoacyl-[acyl-carrier-protein] synthase (n-C14:0) (EC 2.3.1.86), encoded by WP_068360991.1 or WP_068361691.1.
- 3-Oxotetradecanoyl-[acyl-carrier protein] + H+ + Nicotinamide adenine dinucleotide phosphate - reduced <-> (R)-3-Hydroxytetradecanoyl-[acyl-carrier protein] + Nicotinamide adenine dinucleotide phosphate in the cytosol. 3-oxoacyl-[acyl-carrier-protein] reductase (n-C14:0) (EC 2.3.1.86), encoded by WP_068358184.1 or WP_068360525.1 or WP_068360860.1.
- (R)-3-Hydroxytetradecanoyl-[acyl-carrier protein] -> H2O + Trans-Tetradec-2-enoyl-[acyl-carrier protein] in the cytosol. 3-hydroxyacyl-[acyl-carrier-protein] dehydratase (n-C14:0) (EC 4.2.1.59), no gene assigned.
- H+ + Nicotinamide adenine dinucleotide - reduced + Trans-Tetradec-2-enoyl-[acyl-carrier protein] -> Myristoyl-ACP (n-C14:0ACP) + Nicotinamide adenine dinucleotide in the cytosol. Enoyl-[acyl-carrier-protein] reductase (NADH) (n-C14:0) (EC 2.3.1.-), encoded by WP_068364426.1 or WP_068364998.1.
- H+ + Malonyl-[acyl-carrier protein] + Myristoyl-ACP (n-C14:0ACP) -> 3-Oxohexadecanoyl-[acyl-carrier protein] + Acyl carrier protein + CO2 in the cytosol. 3-oxoacyl-[acyl-carrier-protein] synthase (n-C16:0) (EC 2.3.1.86), encoded by WP_068360991.1 or WP_068361691.1.
- 3-Oxohexadecanoyl-[acyl-carrier protein] + H+ + Nicotinamide adenine dinucleotide phosphate - reduced <-> R-3-hydroxypalmitoyl-[acyl-carrier protein] + Nicotinamide adenine dinucleotide phosphate in the cytosol. 3-oxoacyl-[acyl-carrier-protein] reductase (n-C16:0) (EC 2.3.1.86), encoded by WP_068358184.1 or WP_068360525.1 or WP_068360860.1.
- R-3-hydroxypalmitoyl-[acyl-carrier protein] -> H2O + Trans-Hexadec-2-enoyl-[acyl-carrier protein] in the cytosol. 3-hydroxyacyl-[acyl-carrier-protein] dehydratase (n-C16:0) (EC 4.2.1.59), no gene assigned.
- H+ + Nicotinamide adenine dinucleotide - reduced + Trans-Hexadec-2-enoyl-[acyl-carrier protein] -> Nicotinamide adenine dinucleotide + Palmitoyl-ACP (n-C16:0ACP) in the cytosol. Enoyl-[acyl-carrier-protein] reductase (NADH) (n-C16:0) (EC 1.3.1.9), encoded by WP_068364426.1 or WP_068364998.1.
- H+ + Malonyl-[acyl-carrier protein] + Palmitoyl-ACP (n-C16:0ACP) -> 3-Oxooctadecanoyl-[acyl-carrier protein] + Acyl carrier protein + CO2 in the cytosol. 3-oxoacyl-[acyl-carrier-protein] synthase (n-C18:0) (EC 2.3.1.41), encoded by WP_068360991.1 or WP_068361691.1.
- 3-Oxooctadecanoyl-[acyl-carrier protein] + H+ + Nicotinamide adenine dinucleotide phosphate - reduced <-> (R)-3-Hydroxyoctadecanoyl-[acyl-carrier protein] + Nicotinamide adenine dinucleotide phosphate in the cytosol. 3-oxoacyl-[acyl-carrier-protein] reductase (n-C18:0) (EC 1.1.1.100), encoded by WP_068358184.1 or WP_068360525.1 or WP_068360860.1.
- (R)-3-Hydroxyoctadecanoyl-[acyl-carrier protein] -> H2O + Trans-octadec-2-enoyl-[acyl-carrier protein] in the cytosol. 3-hydroxyacyl-[acyl-carrier-protein] dehydratase (n-C18:0) (EC 4.2.1.61), no gene assigned.
- H+ + Nicotinamide adenine dinucleotide - reduced + Trans-octadec-2-enoyl-[acyl-carrier protein] -> Nicotinamide adenine dinucleotide + Octadecanoyl-ACP (n-C18:0ACP) in the cytosol. Enoyl-[acyl-carrier-protein] reductase (NADH) (n-C18:0) (EC 1.3.1.9), encoded by WP_068364426.1 or WP_068364998.1.
- H+ + Nicotinamide adenine dinucleotide phosphate - reduced + Trans-octadec-2-enoyl-[acyl-carrier protein] -> Nicotinamide adenine dinucleotide phosphate + Octadecanoyl-ACP (n-C18:0ACP) in the cytosol. Enoyl-[acyl-carrier-protein] reductase (NADPH) (n-C18:0) (EC 1.3.1.10), encoded by WP_068364998.1.
- Acyl carrier protein + ATP + Hexadecenoate (n-C16:1) -> AMP + Cis-hexadec-9-enoyl-[acyl-carrier protein] (n-C16:1) + Diphosphate in the cytosol. Acyl-[acyl-carrier-protein] synthetase  (n-C16:1), no gene assigned.
- H+ + Cis-hexadec-9-enoyl-[acyl-carrier protein] (n-C16:1) + Malonyl-[acyl-carrier protein] -> 3-oxo-cis-vacc-11-enoyl-[acyl-carrier protein] + Acyl carrier protein + CO2 in the cytosol. 3-oxoacyl-[acyl-carrier-protein] synthase (n-C18:1) (EC 2.3.1.179), encoded by WP_068360991.1 or WP_068361691.1.
- 3-oxo-cis-vacc-11-enoyl-[acyl-carrier protein] + H+ + Nicotinamide adenine dinucleotide phosphate - reduced -> (R)-3-hydroxy-cis-vacc-11-enoyl-[acyl-carrier protein] + Nicotinamide adenine dinucleotide phosphate in the cytosol. 3-oxoacyl-[acyl-carrier-protein] reductase (n-C18:1) (EC 1.1.1.100), encoded by WP_068358184.1 or WP_068360525.1 or WP_068360860.1.
- (R)-3-hydroxy-cis-vacc-11-enoyl-[acyl-carrier protein] -> H2O + Trans-3-cis-11-vacceoyl-[acyl-carrier protein] in the cytosol. 3-hydroxyacyl-[acyl-carrier-protein] dehydratase (n-C18:1) (EC 4.2.1.61), no gene assigned.
- H+ + Nicotinamide adenine dinucleotide - reduced + Trans-3-cis-11-vacceoyl-[acyl-carrier protein] -> Nicotinamide adenine dinucleotide + Cis-octadec-11-enoyl-[acyl-carrier protein] (n-C18:1) in the cytosol. Enoyl-[acyl-carrier-protein] reductase (NADH) (n-C18:1) (EC 1.3.1.9), encoded by WP_068364426.1 or WP_068364998.1.
- H+ + Nicotinamide adenine dinucleotide phosphate - reduced + Trans-3-cis-11-vacceoyl-[acyl-carrier protein] -> Nicotinamide adenine dinucleotide phosphate + Cis-octadec-11-enoyl-[acyl-carrier protein] (n-C18:1) in the cytosol. Enoyl-[acyl-carrier-protein] reductase (NADPH) (n-C18:1) (EC 1.3.1.10), encoded by WP_068364998.1.
- Acyl carrier protein + ATP + Octadecenoate (n-C18:1) -> AMP + Cis-octadec-11-enoyl-[acyl-carrier protein] (n-C18:1) + Diphosphate in the cytosol. Acyl-[acyl-carrier-protein] synthetase  (n-C18:1), no gene assigned.
- Acyl carrier protein + ATP + Octadecanoate (n-C18:0) -> AMP + Octadecanoyl-ACP (n-C18:0ACP) + Diphosphate in the cytosol. Acyl-[acyl-carrier-protein] synthetase  (n-C18:0) (EC 6.2.1.20), no gene assigned.
- Acyl carrier protein + ATP + Dodecanoate (n-C12:0) -> AMP + Dodecanoyl-ACP (n-C12:0ACP) + Diphosphate in the cytosol. Acyl-[acyl-carrier-protein] synthetase  (n-C12:0) (EC 6.2.1.), no gene assigned.
- Dodecanoyl-ACP (n-C12:0ACP) + H2O -> Acyl carrier protein + Dodecanoate (n-C12:0) + H+ in the cytosol. Fatty-acyl-ACP hydrolase (EC 3.1.2.21), encoded by WP_068359274.1.
- Acyl carrier protein + ATP + Decanoate (n-C10:0) -> AMP + Decanoyl-ACP (n-C10:0ACP) + Diphosphate in the cytosol. Acyl-[acyl-carrier-protein] synthetase  (n-C10:0) (EC 6.2.1.20), no gene assigned.
- Decanoyl-ACP (n-C10:0ACP) + H2O -> Acyl carrier protein + Decanoate (n-C10:0) + H+ in the cytosol. Fatty-acyl-ACP hydrolase (EC 3.1.2.21), encoded by WP_068359274.1.
- Acyl carrier protein + ATP + Octanoate (n-C8:0) -> AMP + Octanoyl-ACP (n-C8:0ACP) + Diphosphate in the cytosol. Acyl-[acyl-carrier-protein] synthetase  (n-C8:0) (EC 6.2.1.), no gene assigned.
- H2O + Octanoyl-ACP (n-C8:0ACP) -> Acyl carrier protein + H+ + Octanoate (n-C8:0) in the cytosol. Fatty-acyl-ACP hydrolase (EC 3.1.2.21), encoded by WP_068359274.1.
- H2O + Cis-hexadec-9-enoyl-[acyl-carrier protein] (n-C16:1) -> Acyl carrier protein + H+ + Hexadecenoate (n-C16:1) in the cytosol. Fatty-acyl-ACP hydrolase (EC 3.1.2.14), encoded by WP_068359274.1.
- H2O + Palmitoyl-ACP (n-C16:0ACP) -> Acyl carrier protein + H+ + Hexadecanoate (n-C16:0) in the cytosol. Fatty-acyl-ACP hydrolase (EC 3.1.2.14), encoded by WP_068359274.1.
- H+ + Nicotinamide adenine dinucleotide phosphate - reduced + Trans-Hexadec-2-enoyl-[acyl-carrier protein] -> Nicotinamide adenine dinucleotide phosphate + Palmitoyl-ACP (n-C16:0ACP) in the cytosol. Enoyl-[acyl-carrier-protein] reductase (NADPH) (n-C16:0) (EC 1.3.1.10), encoded by WP_068364998.1.
- H2O + Myristoyl-ACP (n-C14:0ACP) -> Acyl carrier protein + H+ + Tetradecanoate (n-C14:0) in the cytosol. Fatty-acyl-ACP hydrolase (EC 3.1.2.14), encoded by WP_068359274.1.
- H+ + Nicotinamide adenine dinucleotide phosphate - reduced + Trans-Tetradec-2-enoyl-[acyl-carrier protein] -> Myristoyl-ACP (n-C14:0ACP) + Nicotinamide adenine dinucleotide phosphate in the cytosol. Enoyl-[acyl-carrier-protein] reductase (NADPH) (n-C14:0) (EC 2.3.1.86), encoded by WP_068364998.1.
- H+ + Nicotinamide adenine dinucleotide phosphate - reduced + Trans-Dodec-2-enoyl-[acyl-carrier protein] -> Dodecanoyl-ACP (n-C12:0ACP) + Nicotinamide adenine dinucleotide phosphate in the cytosol. Enoyl-[acyl-carrier-protein] reductase (NADPH) (n-C12:0) (EC 2.3.1.86), encoded by WP_068364998.1.
- H+ + Nicotinamide adenine dinucleotide phosphate - reduced + Trans-Dec-2-enoyl-[acyl-carrier protein] -> Decanoyl-ACP (n-C10:0ACP) + Nicotinamide adenine dinucleotide phosphate in the cytosol. Enoyl-[acyl-carrier-protein] reductase (NADPH) (n-C10:0) (EC 2.3.1.86), encoded by WP_068364998.1.
- Trans-Dec-2-enoyl-[acyl-carrier protein] <-> Cis-dec-3-enoyl-[acyl-carrier protein] (n-C10:1) in the cytosol. Trans-2-decenoyl-ACP isomerase, no gene assigned.
- Cis-dec-3-enoyl-[acyl-carrier protein] (n-C10:1) + H+ + Malonyl-[acyl-carrier protein] -> 3-oxo-cis-dodec-5-enoyl-[acyl-carrier protein] + Acyl carrier protein + CO2 in the cytosol. 3-oxoacyl-[acyl-carrier-protein] synthase (n-C12:1) (EC 2.3.1.41), encoded by WP_068360991.1 or WP_068361691.1.
- 3-oxo-cis-dodec-5-enoyl-[acyl-carrier protein] + H+ + Nicotinamide adenine dinucleotide phosphate - reduced -> (R)-3-hydroxy-cis-dodec-5-enoyl-[acyl-carrier protein] + Nicotinamide adenine dinucleotide phosphate in the cytosol. 3-oxoacyl-[acyl-carrier-protein] reductase (n-C12:1) (EC 1.1.1.100), encoded by WP_068358184.1 or WP_068360525.1 or WP_068360860.1.
- (R)-3-hydroxy-cis-dodec-5-enoyl-[acyl-carrier protein] -> H2O + Trans-3-cis-5-dodecenoyl-[acyl-carrier protein] in the cytosol. 3-hydroxyacyl-[acyl-carrier-protein] dehydratase (n-C12:1) (EC 4.2.1.61), no gene assigned.
- H+ + Nicotinamide adenine dinucleotide - reduced + Trans-3-cis-5-dodecenoyl-[acyl-carrier protein] -> Cis-dodec-5-enoyl-[acyl-carrier protein] (n-C12:1) + Nicotinamide adenine dinucleotide in the cytosol. Enoyl-[acyl-carrier-protein] reductase (NADH) (n-C12:1) (EC 1.3.1.9), encoded by WP_068364426.1 or WP_068364998.1.
- Cis-dodec-5-enoyl-[acyl-carrier protein] (n-C12:1) + H+ + Malonyl-[acyl-carrier protein] -> 3-oxo-cis-myristol-7-eoyl-[acyl-carrier protein] + Acyl carrier protein + CO2 in the cytosol. 3-oxoacyl-[acyl-carrier-protein] synthase (n-C14:1) (EC 2.3.1.41), encoded by WP_068360991.1 or WP_068361691.1.
- 3-oxo-cis-myristol-7-eoyl-[acyl-carrier protein] + H+ + Nicotinamide adenine dinucleotide phosphate - reduced -> (R)-3-hydroxy-cis-myristol-7-eoyl-[acyl-carrier protein] + Nicotinamide adenine dinucleotide phosphate in the cytosol. 3-oxoacyl-[acyl-carrier-protein] reductase (n-C14:1) (EC 1.1.1.100), encoded by WP_068358184.1 or WP_068360525.1 or WP_068360860.1.
- (R)-3-hydroxy-cis-myristol-7-eoyl-[acyl-carrier protein] -> H2O + Trans-3-cis-7-myristoleoyl-[acyl-carrier protein] in the cytosol. 3-hydroxyacyl-[acyl-carrier-protein] dehydratase (n-C14:1) (EC 4.2.1.61), no gene assigned.
- H+ + Nicotinamide adenine dinucleotide - reduced + Trans-3-cis-7-myristoleoyl-[acyl-carrier protein] -> Nicotinamide adenine dinucleotide + Cis-tetradec-7-enoyl-[acyl-carrier protein] (n-C14:1) in the cytosol. Enoyl-[acyl-carrier-protein] reductase (NADH) (n-C14:1) (EC 1.3.1.9), encoded by WP_068364426.1 or WP_068364998.1.
- H+ + Malonyl-[acyl-carrier protein] + Cis-tetradec-7-enoyl-[acyl-carrier protein] (n-C14:1) -> 3-oxo-cis-palm-9-eoyl-[acyl-carrier protein] + Acyl carrier protein + CO2 in the cytosol. 3-oxoacyl-[acyl-carrier-protein] synthase (n-C16:1) (EC 2.3.1.41), encoded by WP_068360991.1 or WP_068361691.1.
- 3-oxo-cis-palm-9-eoyl-[acyl-carrier protein] + H+ + Nicotinamide adenine dinucleotide phosphate - reduced -> (R)-3-hydroxy-cis-palm-9-eoyl-[acyl-carrier protein] + Nicotinamide adenine dinucleotide phosphate in the cytosol. 3-oxoacyl-[acyl-carrier-protein] reductase (n-C16:1) (EC 1.1.1.100), encoded by WP_068358184.1 or WP_068360525.1 or WP_068360860.1.
- (R)-3-hydroxy-cis-palm-9-eoyl-[acyl-carrier protein] -> H2O + Trans-3-cis-9-palmitoleoyl-[acyl-carrier protein] in the cytosol. 3-hydroxyacyl-[acyl-carrier-protein] dehydratase (n-C16:1) (EC 4.2.1.61), no gene assigned.
- H+ + Nicotinamide adenine dinucleotide - reduced + Trans-3-cis-9-palmitoleoyl-[acyl-carrier protein] -> Cis-hexadec-9-enoyl-[acyl-carrier protein] (n-C16:1) + Nicotinamide adenine dinucleotide in the cytosol. Enoyl-[acyl-carrier-protein] reductase (NADH) (n-C16:1) (EC 1.3.1.9), encoded by WP_068364426.1 or WP_068364998.1.
- H+ + Nicotinamide adenine dinucleotide phosphate - reduced + Trans-3-cis-9-palmitoleoyl-[acyl-carrier protein] -> Cis-hexadec-9-enoyl-[acyl-carrier protein] (n-C16:1) + Nicotinamide adenine dinucleotide phosphate in the cytosol. Enoyl-[acyl-carrier-protein] reductase (NADPH) (n-C16:1) (EC 1.3.1.10), encoded by WP_068364998.1.
- H2O + Cis-tetradec-7-enoyl-[acyl-carrier protein] (n-C14:1) -> Acyl carrier protein + H+ + Tetradecenoate (n-C14:1) in the cytosol. Fatty-acyl-ACP hydrolase (EC 3.1.2.14), encoded by WP_068359274.1.
- H+ + Nicotinamide adenine dinucleotide phosphate - reduced + Trans-3-cis-7-myristoleoyl-[acyl-carrier protein] -> Nicotinamide adenine dinucleotide phosphate + Cis-tetradec-7-enoyl-[acyl-carrier protein] (n-C14:1) in the cytosol. Enoyl-[acyl-carrier-protein] reductase (NADPH) (n-C14:1) (EC 1.3.1.10), encoded by WP_068364998.1.
- H+ + Nicotinamide adenine dinucleotide phosphate - reduced + Trans-3-cis-5-dodecenoyl-[acyl-carrier protein] -> Cis-dodec-5-enoyl-[acyl-carrier protein] (n-C12:1) + Nicotinamide adenine dinucleotide phosphate in the cytosol. Enoyl-[acyl-carrier-protein] reductase (NADPH) (n-C12:1) (EC 1.3.1.10), encoded by WP_068364998.1.
- H+ + Nicotinamide adenine dinucleotide phosphate - reduced + Trans-Oct-2-enoyl-[acyl-carrier protein] -> Nicotinamide adenine dinucleotide phosphate + Octanoyl-ACP (n-C8:0ACP) in the cytosol. Enoyl-[acyl-carrier-protein] reductase (NADPH) (n-C8:0) (EC 2.3.1.86), encoded by WP_068364998.1.
- H+ + Nicotinamide adenine dinucleotide phosphate - reduced + Trans-Hex-2-enoyl-[acyl-carrier protein] -> Hexanoyl-ACP (n-C6:0ACP) + Nicotinamide adenine dinucleotide phosphate in the cytosol. Enoyl-[acyl-carrier-protein] reductase (NADPH) (n-C6:0) (EC 2.3.1.86), encoded by WP_068364998.1.
- But-2-enoyl-[acyl-carrier protein] + H+ + Nicotinamide adenine dinucleotide phosphate - reduced -> Butyryl-ACP (n-C4:0ACP) + Nicotinamide adenine dinucleotide phosphate in the cytosol. Enoyl-[acyl-carrier-protein] reductase (NADPH) (n-C4:0) (EC 2.3.1.86), encoded by WP_068364998.1.
- 2 D-Alanine + ATP <-> ADP + D-Alanyl-D-alanine + H+ + Phosphate in the cytosol. D-alanine-D-alanine ligase (reversible) (EC 6.3.2.4), encoded by WP_068358498.1.
- D-Alanyl-D-alanine + ATP + UDP-N-acetylmuramoyl-L-alanyl-D-gamma-glutamyl-meso-2,6-diaminopimelate -> ADP + H+ + Phosphate + UDP-N-acetylmuramoyl-L-alanyl-D-glutamyl-meso-2,6-diaminopimeloyl-D-alanyl-D-alanine in the cytosol. UDP-N-acetylmuramoyl-L-alanyl-D-glutamyl-meso-2,6-diaminopimeloyl-D-alanyl-D-alanine synthetase (EC 6.3.2.10), encoded by WP_068359485.1.
- Undecaprenyl phosphate + UDP-N-acetylmuramoyl-L-alanyl-D-glutamyl-meso-2,6-diaminopimeloyl-D-alanyl-D-alanine -> Undecaprenyl-diphospho-N-acetylmuramoyl-L-alanyl-D-glutamyl-meso-2,6-diaminopimeloyl-D-alanyl-D-alanine + UMP in the cytosol. Phospho-N-acetylmuramoyl-pentapeptide-transferase (meso-2,6-diaminopimelate) (EC 2.7.8.13), encoded by WP_068363779.1.
- UDP-N-acetyl-D-glucosamine + Undecaprenyl-diphospho-N-acetylmuramoyl-L-alanyl-D-glutamyl-meso-2,6-diaminopimeloyl-D-alanyl-D-alanine -> H+ + Undecaprenyl-diphospho-N-acetylmuramoyl-(N-acetylglucosamine)-L-ala-D-glu-meso-2,6-diaminopimeloyl-D-ala-D-ala + UDP in the cytosol. UDP-N-acetylglucosamine-N-acetylmuramyl-(pentapeptide)pyrophosphoryl-undecaprenol N-acetylglucosamine transferase (EC 2.4.1.227), encoded by WP_068363788.1.
- ATP [cytosol] + Coenzyme A [cytosol] + Decanoate (n-C10:0) [periplasm] + H+ [periplasm] -> AMP [cytosol] + Decanoyl-CoA (n-C10:0CoA) [cytosol] + H+ [cytosol] + Diphosphate [cytosol]. Fatty-acid-CoA ligase (decanoate transport via vectoral Co-A coupling), encoded by WP_068364206.1.
- Decanoyl-CoA (n-C10:0CoA) + H2O -> Coenzyme A + Decanoate (n-C10:0) + H+ in the cytosol. Fatty-acid-CoA thioesterase (decanoate) (EC 3.1.2.2), encoded by WP_068362377.1.
- ATP [cytosol] + Coenzyme A [cytosol] + Dodecanoate (n-C12:0) [periplasm] + H+ [periplasm] -> AMP [cytosol] + Dodecanoyl-CoA (n-C12:0CoA) [cytosol] + H+ [cytosol] + Diphosphate [cytosol]. Fatty-acid-CoA ligase (dodecanoate transport via vectoral Co-A coupling), encoded by WP_068364206.1.
- Dodecanoyl-CoA (n-C12:0CoA) + H2O -> Coenzyme A + Dodecanoate (n-C12:0) + H+ in the cytosol. Fatty-acid-CoA thioesterase (dodecanoate) (EC 3.1.2.2), encoded by WP_068362377.1.
- ATP [cytosol] + Coenzyme A [cytosol] + H+ [periplasm] + Tetradecanoate (n-C14:0) [periplasm] -> AMP [cytosol] + H+ [cytosol] + Diphosphate [cytosol] + Tetradecanoyl-CoA (n-C14:0CoA) [cytosol]. Fatty-acid-CoA ligase (tetradecanoate transport via vectoral Co-A coupling), encoded by WP_068364206.1.
- H2O + Tetradecanoyl-CoA (n-C14:0CoA) -> Coenzyme A + H+ + Tetradecanoate (n-C14:0) in the cytosol. Fatty-acid-CoA thioesterase (tetradecanoate) (EC 3.1.2.2), encoded by WP_068362377.1 or WP_068362533.1.
- ATP [cytosol] + Coenzyme A [cytosol] + H+ [periplasm] + Tetradecenoate (n-C14:1) [periplasm] -> AMP [cytosol] + H+ [cytosol] + Diphosphate [cytosol] + Tetradecenoyl-CoA (n-C14:1CoA) [cytosol]. Fatty-acid-CoA ligase (tetradecenoate transport via vectoral Co-A coupling), encoded by WP_068364206.1.
- H2O + Tetradecenoyl-CoA (n-C14:1CoA) -> Coenzyme A + H+ + Tetradecenoate (n-C14:1) in the cytosol. Fatty-acid-CoA thioesterase (tetradecenoate), encoded by WP_068362377.1.
- ATP [cytosol] + Coenzyme A [cytosol] + H+ [periplasm] + Hexadecanoate (n-C16:0) [periplasm] -> AMP [cytosol] + H+ [cytosol] + Palmitoyl-CoA (n-C16:0CoA) [cytosol] + Diphosphate [cytosol]. Fatty-acid-CoA ligase (hexadecanoate transport via vectoral Co-A coupling), encoded by WP_068364206.1.
- H2O + Palmitoyl-CoA (n-C16:0CoA) -> Coenzyme A + H+ + Hexadecanoate (n-C16:0) in the cytosol. Fatty-acid-CoA thioesterase (hexadecanoate) (EC 3.1.2.22), encoded by WP_068362377.1 or WP_068362533.1.
- ATP [cytosol] + Coenzyme A [cytosol] + H+ [periplasm] + Hexadecenoate (n-C16:1) [periplasm] -> AMP [cytosol] + H+ [cytosol] + Hexadecenoyl-CoA (n-C16:1CoA) [cytosol] + Diphosphate [cytosol]. Fatty-acid-CoA ligase (hexadecenoate transport via vectoral Co-A coupling), encoded by WP_068364206.1.
- H2O + Hexadecenoyl-CoA (n-C16:1CoA) -> Coenzyme A + H+ + Hexadecenoate (n-C16:1) in the cytosol. Fatty-acid-CoA thioesterase (hexadecenoate), encoded by WP_068362377.1 or WP_068362533.1.
- ATP [cytosol] + Coenzyme A [cytosol] + H+ [periplasm] + Octadecanoate (n-C18:0) [periplasm] -> AMP [cytosol] + H+ [cytosol] + Diphosphate [cytosol] + Stearoyl-CoA (n-C18:0CoA) [cytosol]. Fatty-acid-CoA ligase (octadecanoate transport via vectoral Co-A coupling), encoded by WP_068364206.1.
- H2O + Stearoyl-CoA (n-C18:0CoA) -> Coenzyme A + H+ + Octadecanoate (n-C18:0) in the cytosol. Fatty-acid-CoA thioesterase (octadecanoate) (EC 3.1.2.2), encoded by WP_068362377.1.
- ATP [cytosol] + Coenzyme A [cytosol] + H+ [periplasm] + Octadecenoate (n-C18:1) [periplasm] -> AMP [cytosol] + H+ [cytosol] + Octadecenoyl-CoA (n-C18:1CoA) [cytosol] + Diphosphate [cytosol]. Fatty-acid-CoA ligase (octadecenoate transport via vectoral Co-A coupling), encoded by WP_068364206.1.
- H2O + Octadecenoyl-CoA (n-C18:1CoA) -> Coenzyme A + H+ + Octadecenoate (n-C18:1) in the cytosol. Fatty-acid-CoA thioesterase (octadecenoate), encoded by WP_068362377.1.
- ATP [cytosol] + Coenzyme A [cytosol] + H+ [periplasm] + Hexanoate (n-C6:0) [periplasm] -> AMP [cytosol] + H+ [cytosol] + Hexanoyl-CoA (n-C6:0CoA) [cytosol] + Diphosphate [cytosol]. Fatty-acid-CoA ligase (hexanoate transport via vectoral Co-A coupling), encoded by WP_068364206.1.
- H2O + Hexanoyl-CoA (n-C6:0CoA) -> Coenzyme A + H+ + Hexanoate (n-C6:0) in the cytosol. Fatty-acid-CoA thioesterase (hexanoate), encoded by WP_068362377.1.
- ATP [cytosol] + Coenzyme A [cytosol] + H+ [periplasm] + Octanoate (n-C8:0) [periplasm] -> AMP [cytosol] + H+ [cytosol] + Octanoyl-CoA (n-C8:0CoA) [cytosol] + Diphosphate [cytosol]. Fatty-acid-CoA ligase (octanoate transport via vectoral Co-A coupling), encoded by WP_068364206.1.
- H2O + Octanoyl-CoA (n-C8:0CoA) -> Coenzyme A + H+ + Octanoate (n-C8:0) in the cytosol. Fatty-acid-CoA thioesterase (octanoate), encoded by WP_068362377.1.
- Acetyl-CoA + D-Glucosamine 1-phosphate -> N-Acetyl-D-glucosamine 1-phosphate + Coenzyme A + H+ in the cytosol. Glucosamine-1-phosphate N-acetyltransferase (EC 2.3.1.157), encoded by WP_068357507.1.
- N-Acetyl-D-glucosamine 1-phosphate + H+ + UTP -> Diphosphate + UDP-N-acetyl-D-glucosamine in the cytosol. UDP-N-acetylglucosamine diphosphorylase (EC 2.7.7.23), encoded by WP_068357507.1.
- Phosphoenolpyruvate + UDP-N-acetyl-D-glucosamine -> Phosphate + UDP-N-acetyl-3-O-(1-carboxyvinyl)-D-glucosamine in the cytosol. UDP-N-acetylglucosamine 1-carboxyvinyltransferase (EC 2.5.1.7), encoded by WP_068360103.1.
- H+ + Nicotinamide adenine dinucleotide phosphate - reduced + UDP-N-acetyl-3-O-(1-carboxyvinyl)-D-glucosamine -> Nicotinamide adenine dinucleotide phosphate + UDP-N-acetylmuramate in the cytosol. UDP-N-acetylenolpyruvoylglucosamine reductase (EC 1.3.1.98), encoded by WP_068364770.1.
- L-Alanine + ATP + UDP-N-acetylmuramate -> ADP + H+ + Phosphate + UDP-N-acetylmuramoyl-L-alanine in the cytosol. UDP-N-acetylmuramoyl-L-alanine synthetase (EC 6.3.2.8), encoded by WP_068363791.1.
- ATP + D-Glutamate + UDP-N-acetylmuramoyl-L-alanine -> ADP + H+ + Phosphate + UDP-N-acetylmuramoyl-L-alanyl-D-glutamate in the cytosol. UDP-N-acetylmuramoyl-L-alanyl-D-glutamate synthetase (EC 6.3.2.9), encoded by WP_068363782.1.
- Meso-2,6-Diaminoheptanedioate + ATP + UDP-N-acetylmuramoyl-L-alanyl-D-glutamate -> ADP + H+ + Phosphate + UDP-N-acetylmuramoyl-L-alanyl-D-gamma-glutamyl-meso-2,6-diaminopimelate in the cytosol. UDP-N-acetylmuramoyl-L-alanyl-D-glutamyl-meso-2,6-diaminopimelate synthetase (EC 6.3.2.13), encoded by WP_068363775.1.
- CTP + D-Glucose 1-phosphate + H+ <-> Diphosphate + CDP-glucose in the cytosol. Alpha-D-glucose cytidylyltransferase (EC 2.7.7.33), no gene assigned.
- CDP-glucose -> H2O + CDP-4-dehydro-6-deoxy-D-glucose in the cytosol. CDP glucose 4 6 dehydratase (EC 4.2.1.45), no gene assigned.
- H+ + Nicotinamide adenine dinucleotide - reduced + CDP-4-dehydro-6-deoxy-D-glucose -> H2O + Nicotinamide adenine dinucleotide + CDP-4-dehydro-3-6-dideoxy-D-glucose in the cytosol. CDP 4 dehydro 6 deoxyglucose reductase, no gene assigned.
- H+ + Nicotinamide adenine dinucleotide - reduced + CDP-4-dehydro-3-6-dideoxy-D-glucose -> Nicotinamide adenine dinucleotide + CDP-abequose in the cytosol. CDP abequose synthase, no gene assigned.
- DTTP + D-Glucose 1-phosphate + H+ -> DTDPglucose + Diphosphate in the cytosol. Glucose-1-phosphate thymidylyltransferase (EC 2.7.7.24), encoded by WP_068362467.1.
- DTDPglucose -> DTDP-4-dehydro-6-deoxy-D-glucose + H2O in the cytosol. DTDPglucose 4,6-dehydratase (EC 4.2.1.46), encoded by WP_068362465.1.
- DTDP-4-dehydro-6-deoxy-D-glucose -> DTDP-4-dehydro-6-deoxy-L-mannose in the cytosol. DTDP-4-dehydrorhamnose 3,5-epimerase (EC 5.1.3.13), encoded by WP_068362470.1.
- DTDP-4-dehydro-6-deoxy-L-mannose + H+ + Nicotinamide adenine dinucleotide phosphate - reduced -> DTDP-L-rhamnose + Nicotinamide adenine dinucleotide phosphate in the cytosol. DTDP-4-dehydrorhamnose reductase (EC 1.1.1.133), encoded by WP_068357704.1.
- D-Glucose 1-phosphate + H+ + UTP -> Diphosphate + UDPglucose in the cytosol. UTP-glucose-1-phosphate uridylyltransferase (irreversible) (EC 2.7.7.9), encoded by WP_068362523.1.
- H2O + 2 Nicotinamide adenine dinucleotide + UDPglucose -> 3 H+ + 2 Nicotinamide adenine dinucleotide - reduced + UDP-D-glucuronate in the cytosol. UDPglucose 6-dehydrogenase (EC 1.1.1.22), encoded by WP_068359437.1.
- D-Fructose 6-phosphate + L-Glutamine -> D-Glucosamine 6-phosphate + L-Glutamate in the cytosol. Glutamine-fructose-6-phosphate transaminase (EC 2.6.1.16), encoded by WP_068361611.1.
- D-Glucosamine 1-phosphate <-> D-Glucosamine 6-phosphate in the cytosol. Phosphoglucosamine mutase (EC 5.4.2.10), no gene assigned.
- D-Glutamate <-> L-Glutamate in the cytosol. Glutamate racemase (EC 5.1.1.3), encoded by WP_068356380.1.
- GDP + H+ + D-Mannose 1-phosphate -> GDP-D-mannose + Phosphate in the cytosol. Mannose-1-phosphate guanylyltransferase (GDP) (EC 2.7.7.22), no gene assigned.
- H2O + 1D-myo-Inositol 1-phosphate -> Myo-Inositol + Phosphate in the cytosol. Myo-inositol 1-phosphatase (EC 3.1.3.25), encoded by WP_068356458.1.
- Acetyl-CoA + Undecaprenyl diphosphate galactose-rhamnose-mannose-abequose -> Coenzyme A + Undecaprenyl diphosphate galactose-rhamnose-mannose-abequose-acetyl in the cytosol. O-antigen Acetyl-Transferase, no gene assigned.
- H2O + Undecaprenyl diphosphate -> H+ + Phosphate + Undecaprenyl phosphate in the cytosol. Undecaprenyl-diphosphatase, encoded by WP_068356791.1.
- H2O + Undecaprenyl diphosphate -> H+ + Phosphate + Undecaprenyl phosphate in the extracellular space. Undecaprenyl-diphosphatase (periplasm), encoded by WP_068356791.1.